Glycerophospholipid metabolism in Thermosipho africanus TCF52B

Class: Membrane lipid metabolism. Proteins placed by automatic annotation (unreviewed entries).

Member: glycerol-3-phosphate dehydrogenase [NAD(P)(+)] (EC 1.1.1.94); glycerol-3-phosphate dehydrogenase (NAD(+)) (EC 1.1.1.8). Genes: gpsA (THA_78, B7IES2)
  sn-glycerol 3-phosphate + NAD(+) = dihydroxyacetone phosphate + NADH + H(+) [RHEA:11092]
  sn-glycerol 3-phosphate + NADP(+) = dihydroxyacetone phosphate + NADPH + H(+) [RHEA:11096]
